Organism: Solanum tuberosum
Source: MapMan bin assignment (Mercator4 v7, UniTato)

Genes assigned to this bin (1):
- Soltu.DM.02G002580

MapMan bin: External stimuli response > light > red/far red light > phytochrome-mediated photoperception > substrate adaptor *(AFR) of SCF E3 ubiquitin ligase activity
Identifier: 26.1.1.1.4
Parent bin: External stimuli response > light > red/far red light > phytochrome-mediated photoperception
